# Integrated stress response (ISR) signaling pathway - Streptococcus gordonii
KEGG pathway sgo04156
Organism: Streptococcus gordonii (Prokaryotes > Bacteria > Bacilli > Streptococcus)
Genes are placed on KEGG's reference pathway by orthology. The organism may not use every step.
Class: Cellular Processes > Cell growth and death

Genes:
  SGO_1947: tRNA-Met [K14230]
  SGO_2113: tRNA-Met [K14230]
  SGO_2115: tRNA-Met [K14230]
  SGO_2116: tRNA-Met [K14230]
  dnaK (SGO_0402): DnaK chaperone protein [K04043]
  groL (SGO_1885): 60 kDa chaperonin/groEL protein [K04077; EC 5.6.1.7]
